Heparin biosynthesis in Armadillidium nasatum

Class: Glycan metabolism. Proteins placed by automatic annotation (unreviewed entries).

Other members. Genes: GLCE (Anas_02572, A0A5N5SRG9)
